EMBL GEMs Thermicanus aegyptius DSM 12793: Purine and Pyrimidine Biosynthesis
Organism: Thermicanus aegyptius DSM 12793
18 reactions and 18 genes.
The model file names no subsystems; reactions are grouped by the subsystem or pathway that their identifiers have in BiGG, VMH, KEGG or MetaCyc, so a group may be only a fragment of its pathway.

- L-Aspartate + GTP + IMP -> N6-(1,2-Dicarboxyethyl)-AMP + GDP + 2 H+ + Phosphate in the cytosol. Adenylosuccinate synthase (EC 6.3.4.4), encoded by WP_028988419.1.
- N6-(1,2-Dicarboxyethyl)-AMP <-> AMP + Fumarate in the cytosol. Adenylsuccinate lyase (EC 4.3.2.2), encoded by WP_028986237.1.
- (S)-2-[5-Amino-1-(5-phospho-D-ribosyl)imidazole-4-carboxamido]succinate <-> 5-Amino-1-(5-Phospho-D-ribosyl)imidazole-4-carboxamide + Fumarate in the cytosol. Adenylosuccinate lyase (EC 4.3.2.2), encoded by WP_028986237.1.
- 10-Formyltetrahydrofolate + 5-Amino-1-(5-Phospho-D-ribosyl)imidazole-4-carboxamide <-> 5-Formamido-1-(5-phospho-D-ribosyl)imidazole-4-carboxamide + 5,6,7,8-Tetrahydrofolate in the cytosol. Phosphoribosylaminoimidazolecarboxamide formyltransferase (EC 2.1.2.3), encoded by WP_052329663.1.
- 10-Formyltetrahydrofolate + N1-(5-Phospho-D-ribosyl)glycinamide <-> N2-Formyl-N1-(5-phospho-D-ribosyl)glycinamide + H+ + 5,6,7,8-Tetrahydrofolate in the cytosol. Phosphoribosylglycinamide formyltransferase (EC 2.1.2.2), encoded by WP_005582775.1.
- ATP + N2-Formyl-N1-(5-phospho-D-ribosyl)glycinamide + L-Glutamine + H2O -> ADP + 2-(Formamido)-N1-(5-phospho-D-ribosyl)acetamidine + L-Glutamate + H+ + Phosphate in the cytosol. Phosphoribosylformylglycinamidine synthase (EC 6.3.5.3), no gene assigned.
- L-Aspartate + Carbamoyl phosphate -> N-Carbamoyl-L-aspartate + H+ + Phosphate in the cytosol. Aspartate carbamoyltransferase (EC 2.1.3.2), encoded by WP_028986929.1.
- (S)-Dihydroorotate + H2O <-> N-Carbamoyl-L-aspartate + H+ in the cytosol. Dihydroorotase (EC 3.5.2.3), encoded by WP_028986930.1.
- ATP + L-Glutamine + H2O + UTP -> ADP + CTP + L-Glutamate + 2 H+ + Phosphate in the cytosol. CTP synthase (glutamine) (EC 6.3.4.2), encoded by WP_028988384.1.
- (S)-Dihydroorotate + O2 -> Hydrogen peroxide + Orotate in the cytosol. Dihydoorotic acid dehydrogenase  irreversible (EC 1.3.99.11), encoded by WP_005589055.1 and WP_028986931.1.
- Orotidine 5'-phosphate + Diphosphate <-> Orotate + 5-Phospho-alpha-D-ribose 1-diphosphate in the cytosol. Orotate phosphoribosyltransferase (EC 2.4.2.10), encoded by WP_028986934.1.
- L-Glutamine + H2O + 5-Phospho-alpha-D-ribose 1-diphosphate -> L-Glutamate + Diphosphate + 5-Phospho-beta-D-ribosylamine in the cytosol. Glutamine phosphoribosyldiphosphate amidotransferase (EC 2.4.2.14), encoded by WP_028986240.1.
- ATP + Glycine + 5-Phospho-beta-D-ribosylamine <-> ADP + N1-(5-Phospho-D-ribosyl)glycinamide + H+ + Phosphate in the cytosol. Phosphoribosylglycinamide synthase (EC 6.3.4.13), encoded by WP_005582772.1.
- H2O + IMP + NAD+ -> H+ + NADH + Xanthosine 5'-phosphate in the cytosol. IMP dehydrogenase (EC 1.1.1.205), encoded by WP_005586756.1 or WP_005589125.1.
- ATP + L-Glutamine + H2O + Xanthosine 5'-phosphate -> AMP + L-Glutamate + GMP + 2 H+ + Diphosphate in the cytosol. GMP synthase (EC 6.3.5.2), encoded by WP_028986222.1.
- DATP + GMP <-> DADP + GDP in the cytosol. Guanylate kinase  GMPdATP (EC 2.7.4.8), encoded by WP_028986941.1.
- H+ + Orotidine 5'-phosphate -> CO2 + UMP in the cytosol. Orotidine-5'-phosphate decarboxylase (EC 4.1.1.23), encoded by WP_039944310.1.
- 5-amino-1-(5-phospho-D-ribosyl)imidazole-4-carboxylate + L-Aspartate + ATP -> (S)-2-[5-Amino-1-(5-phospho-D-ribosyl)imidazole-4-carboxamido]succinate + ADP + H+ + Phosphate in the cytosol. Phosphoribosylaminoimidazolesuccinocarboxamide synthase (EC 6.3.2.6), encoded by WP_028986238.1.

Genes: WP_028986237.1, WP_028988419.1, WP_052329663.1, WP_028986929.1, WP_028988384.1, WP_005589055.1, WP_028986931.1, WP_028986930.1, WP_005582775.1, WP_028986941.1, WP_028986240.1, WP_028986222.1, WP_005586756.1, WP_005589125.1, WP_039944310.1, WP_028986934.1, WP_005582772.1, WP_028986238.1